Organism: Coffea canephora
Source: MapMan bin assignment (PLAZA 5.0)

Genes assigned to this bin (2):
- Cc04_g02320
- Cc08_g10110

MapMan bin: RNA biosynthesis > transcriptional regulation > transcription factor (ELF3)
Identifier: 15.5.27
Parent bin: RNA biosynthesis > transcriptional regulation
